UDP-N-acetyl-alpha-D-glucosamine biosynthesis in Thermobrachium celere DSM 8682

Class: Nucleotide-sugar biosynthesis. Proteins placed by automatic annotation (unreviewed entries).

Sub-pathway: UDP-N-acetyl-alpha-D-glucosamine from N-acetyl-alpha-D-glucosamine 1-phosphate
Step 1 of 1: UDP-N-acetylglucosamine diphosphorylase (EC 2.7.7.23); glucosamine-1-phosphate N-acetyltransferase (EC 2.3.1.157). Genes: glmU (TCEL_02147, R7RST0)
  N-acetyl-alpha-D-glucosamine 1-phosphate + UTP + H(+) = UDP-N-acetyl-alpha-D-glucosamine + diphosphate [RHEA:13509]
  alpha-D-glucosamine 1-phosphate + acetyl-CoA = N-acetyl-alpha-D-glucosamine 1-phosphate + CoA + H(+) [RHEA:13725]
